MapMan bin: Cellular respiration > oxidative phosphorylation > cytochrome c oxidase complex > core components > component COX6b
Species: Trochodendron aralioides
Database: MapMan bin assignment (PLAZA 5.0)
Identifier: 2.4.5.1.7
Parent bin: Cellular respiration > oxidative phosphorylation > cytochrome c oxidase complex > core components

Genes assigned to this bin (5):
- TAR625G0315
- TAR381G1566
- TAR383G0069
- TAR626G1799
- TAR684G0004
